Bifidobacterium shunt in Candidatus Gallimonas gallistercoris
Subsystem of SRR22360824_bin.21 (ParkinsonLab/Chicken_microbiome), a genome-scale metabolic model of Candidatus Gallimonas gallistercoris. It holds 29 reactions and 30 genes.

1. ATP:pyruvate 2-O-phosphotransferase, EC 2.7.1.40
   H+ + ADP + Phosphoenolpyruvate → Pyruvate + ATP  (cytosol)
   Genes: k141_21779_6182_5001

2. (S)-Lactate:NAD+ oxidoreductase, EC 1.1.1.27
   NAD + L-Lactate ⇌ Pyruvate + H+ + NADH  (cytosol)
   Genes: k141_179328_1578_2978

3. ATP:acetate phosphotransferase, EC 2.7.2.1
   ATP + Acetate ⇌ ADP + Acetylphosphate  (cytosol)
   Genes: k141_137654_1_1617

4. GTP:pyruvate 2-O-phosphotransferase, EC 2.7.1.40
   H+ + Phosphoenolpyruvate + GDP → Pyruvate + GTP  (cytosol)
   Genes: k141_204485_27513_28817

5. CTP:pyruvate 2-O-phosphotransferase, EC 2.7.1.40
   H+ + Phosphoenolpyruvate + CDP → Pyruvate + CTP  (cytosol)
   Genes: k141_66866_1586_6

6. UTP:pyruvate 2-O-phosphotransferase, EC 2.7.1.40
   H+ + UDP + Phosphoenolpyruvate → Pyruvate + UTP  (cytosol)
   Genes: k141_72265_7060_5813

7. ITP:pyruvate 2-O-phosphotransferase, EC 2.7.1.40
   H+ + Phosphoenolpyruvate + IDP → Pyruvate + ITP  (cytosol)
   Genes: k141_178841_3082_1925 or k141_190338_402_1583

8. D-glucose-6-phosphate aldose-ketose-isomerase, EC 5.3.1.9
   D-glucose-6-phosphate ⇌ D-fructose-6-phosphate  (cytosol)
   Genes: k141_138224_1117_2367 or k141_40304_38443_39894

9. D-Fructose 6-phosphate:D-glyceraldehyde-3-phosphate glycolaldehyde transferase, EC 2.2.1.1
   D-fructose-6-phosphate + Glyceraldehyde3-phosphate ⇌ D-Xylulose5-phosphate + D-Erythrose4-phosphate  (cytosol)
   Genes: k141_64666_3898_2972

10. D-Ribulose-5-phosphate 3-epimerase, EC 5.1.3.1
   D-Ribulose5-phosphate ⇌ D-Xylulose5-phosphate  (cytosol)
   Genes: k141_44857_4573_6228

11. Sedoheptulose-7-phosphate:D-glyceraldehyde-3-phosphate glycolaldehyde transferase, EC 2.2.1.1
   Glyceraldehyde3-phosphate + Sedoheptulose7-phosphate ⇌ ribose-5-phosphate + D-Xylulose5-phosphate  (cytosol)
   Genes: k141_204485_17714_18532

12. D-ribose-5-phosphate aldose-ketose-isomerase, EC 5.3.1.6
   ribose-5-phosphate ⇌ D-Ribulose5-phosphate  (cytosol)
   Genes: k141_149816_1693_173 or k141_204485_3396_5012

13. D-ribose-5-phosphate aldose-ketose-isomerase, EC 5.3.1.6
   alpha-D-Ribose 5-phosphate ⇌ D-Ribulose5-phosphate  (cytosol)
   Genes: k141_149816_1693_173 or k141_204485_3396_5012

14. sedoheptulose-7-phosphate:D-glyceraldehyde-3-phosphate glycolaldehydetransferase, EC 2.2.1.1
   ribose-5-phosphate + Aminofructose 6-phosphate ⇌ Sedoheptulose7-phosphate + Iminoerythrose 4-phosphate  (cytosol)
   Genes: k141_22634_2642_1056

15. D-Sedoheptulose-7-phosphate:thiamin diphosphate glycolaldehydetransferase, EC 2.2.1.1
   TPP + Sedoheptulose7-phosphate ⇌ ribose-5-phosphate + 2-(1,2-Dihydroxyethyl)-TPP  (cytosol)
   Genes: k141_122065_148_1398

16. D-xylulose-5-phosphate:thiamin diphosphate glycolaldehydetransferase, EC 2.2.1.1
   TPP + D-Xylulose5-phosphate ⇌ Glyceraldehyde3-phosphate + 2-(1,2-Dihydroxyethyl)-TPP  (cytosol)
   Genes: k141_157253_510_2474

17. Sedoheptulose-7-phosphate:D-glyceraldehyde-3-phosphate glycolaldehyde transferase, EC 2.2.1.1
   Glyceraldehyde3-phosphate + Sedoheptulose7-phosphate ⇌ D-Xylulose5-phosphate + alpha-D-Ribose 5-phosphate  (cytosol)
   Genes: k141_22746_19117_20076

18. beta-D-Fructose 6-phosphate:D-glyceraldehyde-3-phosphate glycolaldehyde transferase, EC 2.2.1.1
   Glyceraldehyde3-phosphate + 6-O-phosphonato-beta-D-fructofuranose ⇌ D-Xylulose5-phosphate + D-Erythrose4-phosphate  (cytosol)
   Genes: k141_22746_7876_9189

19. sedoheptulose-7-phosphate:D-glyceraldehyde-3-phosphate glycolaldehydetransferase, EC 2.2.1.1
   Aminofructose 6-phosphate + alpha-D-Ribose 5-phosphate ⇌ Sedoheptulose7-phosphate + Iminoerythrose 4-phosphate  (cytosol)
   Genes: k141_157253_510_2474

20. D-Sedoheptulose-7-phosphate:thiamin diphosphate glycolaldehydetransferase, EC 2.2.1.1
   TPP + Sedoheptulose7-phosphate ⇌ 2-(1,2-Dihydroxyethyl)-TPP + alpha-D-Ribose 5-phosphate  (cytosol)
   Genes: k141_22746_43301_45208

21. beta-D-Glucose 6-phosphate ketol-isomerase, EC 5.3.1.9
   beta-D-Glucose 6-phosphate ⇌ D-fructose-6-phosphate  (cytosol)
   Genes: k141_71186_773_1687

22. dATP:pyruvate 2-O-phosphotransferase, EC 2.7.1.40
   H+ + Phosphoenolpyruvate + dADP → Pyruvate + dATP  (cytosol)
   Genes: k141_874_2356_3501

23. 2-Phospho-D-glycerate 2,3-phosphomutase, EC 5.4.2.12
   2-Phospho-D-glycerate ⇌ 3-Phosphoglycerate  (cytosol)
   Genes: k141_75918_18226_18888

24. dGTP:pyruvate 2-O-phosphotransferase, EC 2.7.1.40
   H+ + Phosphoenolpyruvate + dGDP → Pyruvate + dGTP  (cytosol)
   Genes: k141_161865_3888_2506

25. NTP:pyruvate O2-phosphotransferase, EC 2.7.1.40
   H+ + Phosphoenolpyruvate + NDP → Pyruvate + NTP  (cytosol)
   Genes: k141_183738_13623_12748

26. alpha-D-Glucose 6-phosphate ketol-isomerase, EC 5.3.1.9
   D-glucose-6-phosphate ⇌ beta-D-Glucose 6-phosphate  (cytosol)
   Genes: k141_183738_11739_10759

27. 3-Mercaptolactate:NAD+ oxidoreductase, EC 1.1.1.27
   NAD + 3-Mercaptolactate ⇌ H+ + NADH + Mercaptopyruvate  (cytosol)
   Genes: k141_53281_2093_1179

28. alpha-D-Glucose 6-phosphate ketol-isomerase, EC 5.3.1.9
   6-O-phosphonato-alpha-D-glucopyranose ⇌ 6-O-phosphonato-beta-D-fructofuranose  (cytosol)
   Genes: k141_53281_2093_1170

29. Ribulose Phosphate 3 Epimerase, EC 5.1.3.1
   L-ribulose-5-phosphate ⇌ L-Xylulose 5-phosphate  (cytosol)
   Genes: k141_50481_5826_3058